ecMitoYeast_batch (mitoYeast-GEM): Reactions with no subsystem (part 2 of 34)
Organism: Saccharomyces cerevisiae S288C
4698 reactions and 1182 genes.

191. L-cysteine transport (reversible) (r_4647_REV)
   L-cysteine [mitochondrion] => L-cysteine [cytoplasm]

192. L-cysteine transport (r_4647)
   L-cysteine [cytoplasm] => L-cysteine [mitochondrion]

193. cysteinyl-tRNA synthetase (No1) (r_4635No1)
   ATP + L-cysteine + tRNA(Cys) + 2.6969e-05 holo_prot_P53852 => AMP + diphosphate + Cys-tRNA(Cys)  (mitochondrion)
   Genes: CRS1 [YNL247W]

194. L-cystine transport (reversible) (r_1192_REV)
   H+ [cytoplasm] + L-cysteine [cytoplasm] => H+ [extracellular] + L-cysteine [extracellular]
   Genes: BAP2 [YBR068C] or TAT1 [YBR069C] or AGP1 [YCL025C] or BAP3 [YDR046C] or GNP1 [YDR508C] or GAP1 [YKR039W] or TAT2 [YOL020W]

195. L-cystine transport (r_1192)
   H+ [extracellular] + L-cysteine [extracellular] => H+ [cytoplasm] + L-cysteine [cytoplasm]
   Genes: BAP2 [YBR068C] or TAT1 [YBR069C] or AGP1 [YCL025C] or BAP3 [YDR046C] or GNP1 [YDR508C] or GAP1 [YKR039W] or TAT2 [YOL020W]

196. Amino-Acid N-Acetyltransferase (reversible) (r_4380_REV)
   acetyl-CoA + L-cysteine => coenzyme A + H+ + N-acetyl-L-cysteine  (cytoplasm)

197. Amino-Acid N-Acetyltransferase (r_4380)
   coenzyme A + H+ + N-acetyl-L-cysteine => acetyl-CoA + L-cysteine  (cytoplasm)

198. acetyl-CoA transport (r_1637)
   acetyl-CoA [cytoplasm] => acetyl-CoA [nucleus]

199. acetyl-CoA transport (reversible) (r_1637_REV)
   acetyl-CoA [nucleus] => acetyl-CoA [cytoplasm]

200. spermidine acetyltransferase (r_2050)
   acetyl-CoA + spermidine => coenzyme A + H+ + N(1)-acetylspermidine  (cytoplasm)

201. alcohol acetyltransferase (2-methylbutanol) (arm) (arm_r_0158)
   2-methylbutanol + acetyl-CoA => pmet_r_0158  (cytoplasm)
   Genes: ATF2 [YGR177C] or ATF1 [YOR377W]

202. alcohol acetyltransferase (2-methylbutanol) (No1) (r_0158No1)
   7.1408e-08 holo_prot_P53296 + pmet_r_0158 => 2-methylbutyl acetate + coenzyme A  (cytoplasm)
   Genes: ATF2 [YGR177C]

203. 2-methylbutyl transport (r_1098)
   2-methylbutyl acetate [cytoplasm] => 2-methylbutyl acetate [extracellular]

204. alcohol acetyltransferase (2-methylbutanol) (No2) (r_0158No2)
   7.1408e-08 holo_prot_P40353 + pmet_r_0158 => 2-methylbutyl acetate + coenzyme A  (cytoplasm)
   Genes: ATF1 [YOR377W]

205. alcohol acetyltransferase (ethanol) (arm) (arm_r_0159)
   acetyl-CoA + ethanol => pmet_r_0159  (cytoplasm)
   Genes: ATF2 [YGR177C] or ATF1 [YOR377W]

206. alcohol acetyltransferase (ethanol) (No1) (r_0159No1)
   7.1408e-08 holo_prot_P53296 + pmet_r_0159 => coenzyme A + ethyl acetate  (cytoplasm)
   Genes: ATF2 [YGR177C]

207. acetic ester transport (r_1107)
   ethyl acetate [cytoplasm] => ethyl acetate [extracellular]

208. ethyl acetate-hydrolyzing esterase (No1) (r_0369No1)
   ethyl acetate + H2O + 0.0011478 holo_prot_P41734 => acetate + ethanol + H+  (cytoplasm)
   Genes: IAH1 [YOR126C]

209. ethanol transport (r_1762)
   ethanol [cytoplasm] => ethanol [extracellular]

210. ethanol transport (reversible) (r_1762_REV)
   ethanol [extracellular] => ethanol [cytoplasm]

211. ethanol transport, mitochondrial (r_1763)
   ethanol [cytoplasm] => ethanol [mitochondrion]

212. ethanol transport, mitochondrial (reversible) (r_1763_REV)
   ethanol [mitochondrion] => ethanol [cytoplasm]

213. alcohol acetyltransferase (ethanol) (No2) (r_0159No2)
   7.1408e-08 holo_prot_P40353 + pmet_r_0159 => coenzyme A + ethyl acetate  (cytoplasm)
   Genes: ATF1 [YOR377W]

214. alcohol acetyltransferase (isoamyl alcohol) (arm) (arm_r_0160)
   acetyl-CoA + isoamylol => pmet_r_0160  (cytoplasm)
   Genes: ATF2 [YGR177C] or ATF1 [YOR377W]

215. alcohol acetyltransferase (isoamyl alcohol) (No1) (r_0160No1)
   7.1408e-08 holo_prot_P53296 + pmet_r_0160 => coenzyme A + isoamyl acetate  (cytoplasm)
   Genes: ATF2 [YGR177C]

216. isoamyl acetate transport (r_1180)
   isoamyl acetate [cytoplasm] => isoamyl acetate [extracellular]

217. isoamyl acetate-hydrolyzing esterase (No1) (r_0656No1)
   H2O + isoamyl acetate + 2.8374e-07 holo_prot_P41734 => acetate + H+ + isoamylol  (cytoplasm)
   Genes: IAH1 [YOR126C]

218. isoamyl alcohol transport (r_1863)
   isoamylol [cytoplasm] => isoamylol [extracellular]

219. isoamyl alcohol transport (reversible) (r_1863_REV)
   isoamylol [extracellular] => isoamylol [cytoplasm]

220. isoamyl alcohol transport (r_1864)
   isoamylol [cytoplasm] => isoamylol [mitochondrion]

221. isoamyl alcohol transport (reversible) (r_1864_REV)
   isoamylol [mitochondrion] => isoamylol [cytoplasm]

222. alcohol acetyltransferase (isoamyl alcohol) (No2) (r_0160No2)
   7.1408e-08 holo_prot_P40353 + pmet_r_0160 => coenzyme A + isoamyl acetate  (cytoplasm)
   Genes: ATF1 [YOR377W]

223. alcohol acetyltransferase (isobutyl alcohol) (arm) (arm_r_0161)
   acetyl-CoA + isobutanol => pmet_r_0161  (cytoplasm)
   Genes: ATF2 [YGR177C] or ATF1 [YOR377W]

224. alcohol acetyltransferase (isobutyl alcohol) (No1) (r_0161No1)
   7.1408e-08 holo_prot_P53296 + pmet_r_0161 => coenzyme A + isobutyl acetate  (cytoplasm)
   Genes: ATF2 [YGR177C]

225. isobutyl acetate transport (r_1181)
   isobutyl acetate [cytoplasm] => isobutyl acetate [extracellular]

226. isobutyl acetate-hydrolyzing esterase (No1) (r_0657No1)
   H2O + isobutyl acetate + 2.8374e-07 holo_prot_P41734 => acetate + H+ + isobutanol  (cytoplasm)
   Genes: IAH1 [YOR126C]

227. isobutyl alcohol transport (r_1868)
   isobutanol [cytoplasm] => isobutanol [extracellular]

228. isobutyl alcohol transport (reversible) (r_1868_REV)
   isobutanol [extracellular] => isobutanol [cytoplasm]

229. isobutyl alcohol transport (r_1869)
   isobutanol [cytoplasm] => isobutanol [mitochondrion]

230. isobutyl alcohol transport (reversible) (r_1869_REV)
   isobutanol [mitochondrion] => isobutanol [cytoplasm]

231. alcohol acetyltransferase (isobutyl alcohol) (No2) (r_0161No2)
   7.1408e-08 holo_prot_P40353 + pmet_r_0161 => coenzyme A + isobutyl acetate  (cytoplasm)
   Genes: ATF1 [YOR377W]

232. alcohol acetyltransferase (phenylethanol alcohol) (arm) (arm_r_0162)
   2-phenylethanol + acetyl-CoA => pmet_r_0162  (cytoplasm)
   Genes: ATF2 [YGR177C] or ATF1 [YOR377W]

233. alcohol acetyltransferase (phenylethanol alcohol) (No1) (r_0162No1)
   7.1408e-08 holo_prot_P53296 + pmet_r_0162 => coenzyme A + phenethyl acetate  (cytoplasm)
   Genes: ATF2 [YGR177C]

234. phenethyl acetate transport (r_1243)
   phenethyl acetate [cytoplasm] => phenethyl acetate [extracellular]

235. alcohol acetyltransferase (phenylethanol alcohol) (No2) (r_0162No2)
   7.1408e-08 holo_prot_P40353 + pmet_r_0162 => coenzyme A + phenethyl acetate  (cytoplasm)
   Genes: ATF1 [YOR377W]

236. serine O-acetyltransferase (arm) (arm_r_0992)
   acetyl-CoA + L-serine => pmet_r_0992  (cytoplasm)
   Genes: (NAT1 [YDL040C] and NAT2 [YGR147C] and ARD1 [YHR013C]) or (NAT1 [YDL040C] and NAT2 [YGR147C])

237. serine O-acetyltransferase (No1) (r_0992No1)
   9.2593e-05 holo_prot_P07347 + 9.2593e-05 holo_prot_P12945 + 9.2593e-05 holo_prot_P37293 + pmet_r_0992 => coenzyme A + O-acetyl-L-serine  (cytoplasm)
   Genes: NAT1 [YDL040C] and NAT2 [YGR147C] and ARD1 [YHR013C]

238. O-acetyl-L-serine transport (r_4621)
   O-acetyl-L-serine [cytoplasm] => O-acetyl-L-serine [mitochondrion]

239. O-acetyl-L-serine transport (reversible) (r_4621_REV)
   O-acetyl-L-serine [mitochondrion] => O-acetyl-L-serine [cytoplasm]

240. serine O-acetyltransferase (No2) (r_0992No2)
   0.00017361 holo_prot_P12945 + 0.00017361 holo_prot_P37293 + pmet_r_0992 => coenzyme A + O-acetyl-L-serine  (cytoplasm)
   Genes: NAT1 [YDL040C] and NAT2 [YGR147C]

241. diamine transaminase (No1) (r_1739No1)
   acetyl-CoA + spermine + 0.00017361 holo_prot_Q12447 => coenzyme A + H+ + N(1)-acetylspermine  (cytoplasm)
   Genes: PAA1 [YDR071C]

242. D-amino-acid N-acetyltransferase HPA3 (DNT) (EC 2.3.1.36) (EC 2.3.1.48) (Histone and other protein acetyltransferase 3) (No1) (r_4340No1)
   acetyl-CoA + [protein]-L-lysine + 0.00017361 holo_prot_P39979 => coenzyme A + H+ + [protein]-N(6)-acetyl-L-lysine  (cytoplasm)
   Genes: HPA3 [YEL066W]

243. D-amino-acid N-acetyltransferase HPA3 (DNT) (EC 2.3.1.36) (EC 2.3.1.48) (Histone and other protein acetyltransferase 3) (reversible) (No1) (r_4340_REVNo1)
   coenzyme A + H+ + [protein]-N(6)-acetyl-L-lysine + 0.00017361 holo_prot_P39979 => acetyl-CoA + [protein]-L-lysine  (cytoplasm)
   Genes: HPA3 [YEL066W]

244. L-cysteinylglycine dipeptidase (reversible) (No1) (r_4214_REVNo1)
   L-cysteine + L-glycine + 8.3417e-09 holo_prot_P43616 => H2O + L-cysteinylglycine  (cytoplasm)
   Genes: DUG1 [YFR044C]

245. L-cysteinylglycine transport (r_4623)
   H+ [cytoplasm] + L-cysteinylglycine [cytoplasm] => H+ [mitochondrion] + L-cysteinylglycine [mitochondrion]

246. L-cysteinylglycine transport (reversible) (r_4623_REV)
   H+ [mitochondrion] + L-cysteinylglycine [mitochondrion] => H+ [cytoplasm] + L-cysteinylglycine [cytoplasm]

247. L-cysteinylglycine dipeptidase (No1) (r_4214No1)
   H2O + L-cysteinylglycine + 8.3417e-09 holo_prot_P43616 => L-cysteine + L-glycine  (cytoplasm)
   Genes: DUG1 [YFR044C]

248. Thiamine thiazole synthase (Thiazole biosynthetic enzyme) (r_4252)
   L-glycine + NAD + Sulfur donor => 3 H2O + nicotinamide + ADP-5-ethyl-4-methylthiazole-2-carboxylate  (cytoplasm)
   Genes: THI4 [YGR144W]

249. nicotinamide diffusion (r_1966)
   nicotinamide [cytoplasm] => nicotinamide [nucleus]

250. nicotinamide diffusion (reversible) (r_1966_REV)
   nicotinamide [nucleus] => nicotinamide [cytoplasm]

251. Thiamine thiazole synthase (Thiazole biosynthetic enzyme) (reversible) (r_4252_REV)
   3 H2O + nicotinamide + ADP-5-ethyl-4-methylthiazole-2-carboxylate => L-glycine + NAD + Sulfur donor  (cytoplasm)
   Genes: THI4 [YGR144W]

252. Glycine transport (vacuole) (r_4483)
   H+ [cytoplasm] + L-glycine [cytoplasm] => H+ [vacuole] + L-glycine [vacuole]

253. glycine transport (reversible) (r_1173_REV)
   H+ [cytoplasm] + L-glycine [cytoplasm] => H+ [extracellular] + L-glycine [extracellular]
   Genes: AGP1 [YCL025C] or GAP1 [YKR039W] or TAT2 [YOL020W] or PUT4 [YOR348C] or DIP5 [YPL265W]

254. glycine transport (r_1173)
   H+ [extracellular] + L-glycine [extracellular] => H+ [cytoplasm] + L-glycine [cytoplasm]
   Genes: AGP1 [YCL025C] or GAP1 [YKR039W] or TAT2 [YOL020W] or PUT4 [YOR348C] or DIP5 [YPL265W]

255. Cys-Gly metallodipeptidase DUG1 (EC 3.4.13.-) (Deficient in utilization of glutathione protein 1) (GSH degradosomal complex subunit DUG1) (reversible) (No1) (r_4215_REVNo1)
   L-glycine + S-Substituted L-cysteine + 8.3417e-09 holo_prot_P43616 => H2O + R-S-Cysteinylglycine  (cytoplasm)
   Genes: DUG1 [YFR044C]

256. Cys-Gly metallodipeptidase DUG1 (EC 3.4.13.-) (Deficient in utilization of glutathione protein 1) (GSH degradosomal complex subunit DUG1) (No1) (r_4215No1)
   H2O + R-S-Cysteinylglycine + 8.3417e-09 holo_prot_P43616 => L-glycine + S-Substituted L-cysteine  (cytoplasm)
   Genes: DUG1 [YFR044C]

257. nicotinamide N-methyltransferase (No1) (r_0782No1)
   nicotinamide + S-adenosyl-L-methionine + 3.9683e-05 holo_prot_Q05874 => 1-methylnicotinamide + S-adenosyl-L-homocysteine  (cytoplasm)
   Genes: NNT1 [YLR285W]

258. S-adenosyl-L-homocysteine transport, cytoplasm-ER membrane (r_3548)
   S-adenosyl-L-homocysteine [cytoplasm] => S-adenosyl-L-homocysteine [endoplasmic reticulum membrane]

259. S-adenosyl-L-homocysteine transport, cytoplasm-ER membrane (reversible) (r_3548_REV)
   S-adenosyl-L-homocysteine [endoplasmic reticulum membrane] => S-adenosyl-L-homocysteine [cytoplasm]

260. Cytochrome c lysine N-methyltransferase 1 (EC 2.1.1.59) (reversible) (No1) (r_4192_REVNo1)
   H+ + S-adenosyl-L-homocysteine + [cytochrome c]-N6-methyl-L-lysine + 1.4686 holo_prot_P38818 => S-adenosyl-L-methionine + [cytochrome c]-L-lysine  (cytoplasm)
   Genes: CTM1 [YHR109W]

261. S-adenosyl-L-methionine transport (r_1256)
   S-adenosyl-L-methionine [cytoplasm] + 0.9 PMF [mitochondrial intermembrane space] => S-adenosyl-L-methionine [mitochondrion] + 0.9 PMF [mitochondrion]
   Genes: PET8 [YNL003C]

262. prot P12695 modification (prot_P12695_modification_m)
   5 H+ + octanoyl-ACP + 2 S-adenosyl-L-methionine + 2 oxidized ferredoxin + [4Fe-4S] iron-sulfur cluster + apo_prot_P12695 + 0.00138889 holo_prot_P32875 + 0.00138889 holo_prot_Q06005 => 2 L-methionine + ACP1 + 4 iron(3+) + 2 hydrogen sulfide + 2 5'-Deoxyadenosine + 2 reduced ferredoxin + holo_prot_P12695  (mitochondrion)
   Genes: LIP2 [YLR239C] and LIP5 [YOR196C]

263. hydrogen sulfide transport (reversible) (r_4622_REV)
   hydrogen sulfide [mitochondrion] + 0.9 PMF [mitochondrial intermembrane space] => hydrogen sulfide [cytoplasm] + 0.9 PMF [mitochondrion]

264. Hydrogen sulfide oxidation (r_4481)
   hydrogen sulfide + 2 oxygen => H+ + sulphate  (cytoplasm)

265. Putative sulfate transporter YPR003C (r_4329)
   sulphate [cytoplasm] => sulphate [endoplasmic reticulum]
   Genes: YPR003C

266. Putative sulfate transporter YPR003C (reversible) (r_4329_REV)
   sulphate [endoplasmic reticulum] => sulphate [cytoplasm]
   Genes: YPR003C

267. ion pseudoreaction (r_4599)
   3.04e-05 iron(2+) + 0.00363 potassium + 0.00397 sodium + 0.02 sulphate + 0.00129 chloride + 0.00273 Mn(2+) + 0.000748 Zn(2+) + 0.000217 Ca(2+) + 0.00124254 Mg(2+) + 0.000659 Cu2(+) => ion  (cytoplasm)

268. hydrogen sulfide transport (r_4622)
   hydrogen sulfide [cytoplasm] + 0.9 PMF [mitochondrion] => hydrogen sulfide [mitochondrion] + 0.9 PMF [mitochondrial intermembrane space]

269. 3-mercaptopyruvate:sulfide sulfurtransferase (reversible) (No1) (r_4656_REVNo1)
   pyruvate + hydrogen sulfide + TRX3 disulphide + 5.144e-06 holo_prot_Q08686 => mercaptopyruvate + TRX3  (mitochondrion)
   Genes: TUM1 [YOR251C]

270. 3-mercaptopyruvate:sulfide sulfurtransferase (No1) (r_4656No1)
   mercaptopyruvate + TRX3 + 5.144e-06 holo_prot_Q08686 => pyruvate + hydrogen sulfide + TRX3 disulphide  (mitochondrion)
   Genes: TUM1 [YOR251C]

271. hydrogen peroxide reductase (thioredoxin) (No1) (r_0551No1)
   hydrogen peroxide + TRX3 + 2.9026e-07 holo_prot_P25372 + 2.9026e-07 holo_prot_P34227 => 2 H2O + TRX3 disulphide  (mitochondrion)
   Genes: PRX1 [YBL064C] and TRX3 [YCR083W]

272. GTP/GDP translocase (r_1175)
   GDP [mitochondrion] + GTP [cytoplasm] + H+ [mitochondrial intermembrane space] + 0.1 PMF [mitochondrial intermembrane space] => GDP [cytoplasm] + GTP [mitochondrion] + H+ [mitochondrion] + 0.1 PMF [mitochondrion]
   Genes: GGC1 [YDL198C]

273. indole-3-acetate transport (r_1846)
   indole-3-acetate [cytoplasm] + 0.9 PMF [mitochondrion] => indole-3-acetate [mitochondrion] + 0.9 PMF [mitochondrial intermembrane space]

274. indole-3-acetate transport (reversible) (r_1846_REV)
   indole-3-acetate [mitochondrion] + 0.9 PMF [mitochondrial intermembrane space] => indole-3-acetate [cytoplasm] + 0.9 PMF [mitochondrion]

275. Indole-3-acetamide amidohydrolase (reversible) (No1) (r_4228_REVNo1)
   ammonium + indole-3-acetate + 3.8495e-08 holo_prot_P22580 => H2O + (Indol-3-yl)acetamide  (cytoplasm)
   Genes: AMD2 [YDR242W]

276. Indole-3-acetamide amidohydrolase (No1) (r_4228No1)
   H2O + (Indol-3-yl)acetamide + 3.8495e-08 holo_prot_P22580 => ammonium + indole-3-acetate  (cytoplasm)
   Genes: AMD2 [YDR242W]

277. protoporphyrinogen IX transport (r_2022)
   protoporphyrinogen [cytoplasm] + 1.8 PMF [mitochondrion] => protoporphyrinogen [mitochondrion] + 1.8 PMF [mitochondrial intermembrane space]

278. protoporphyrinogen IX transport (reversible) (r_2022_REV)
   protoporphyrinogen [mitochondrion] + 1.8 PMF [mitochondrial intermembrane space] => protoporphyrinogen [cytoplasm] + 1.8 PMF [mitochondrion]

279. [2Fe-2S] iron-sulfur cluster transport (r_4644)
   ATP [mitochondrion] + H2O [mitochondrion] + [2Fe-2S] iron-sulfur cluster [mitochondrion] + 1.8 PMF [mitochondrion] => ADP [mitochondrion] + H+ [mitochondrion] + phosphate [mitochondrion] + [2Fe-2S] iron-sulfur cluster [cytoplasm] + 1.8 PMF [mitochondrial intermembrane space]
   Genes: ATM1 [YMR301C]

280. prosthetic groups pseudoreaction (r_4665)
   5.39007e-07 ferroheme b [mitochondrion] + 4.05985e-07 siroheme [cytoplasm] + 4.61805e-05 heme a [cytoplasm] + 1.67653e-07 [2Fe-2S] iron-sulfur cluster [mitochondrion] + 4.4412e-07 [4Fe-4S] iron-sulfur cluster [mitochondrion] + 4.73506e-08 [3Fe-4S] iron-sulfur cluster [mitochondrion] + 1.93151e-06 [2Fe-2S] iron-sulfur cluster [cytoplasm] + 6.72251e-06 [4Fe-4S] iron-sulfur cluster [cytoplasm] + 1.07645e-07 lipoate (protein bound) [mitochondrion] + 1.211e-05 biotin (protein bound) [cytoplasm] => prosthetic groups [cytoplasm]

281. iron (II) transport (r_1179)
   iron(2+) [cytoplasm] + 1.8 PMF [mitochondrial intermembrane space] => iron(2+) [mitochondrion] + 1.8 PMF [mitochondrion]
   Genes: MRS3 [YJL133W] or MRS4 [YKR052C]

282. [4Fe-4S] iron-sulfur cluster transport (r_4645)
   ATP [mitochondrion] + H2O [mitochondrion] + [4Fe-4S] iron-sulfur cluster [mitochondrion] + 1.8 PMF [mitochondrion] => ADP [mitochondrion] + H+ [mitochondrion] + phosphate [mitochondrion] + [4Fe-4S] iron-sulfur cluster [cytoplasm] + 1.8 PMF [mitochondrial intermembrane space]
   Genes: ATM1 [YMR301C]

283. prot_P07264_modification
   [4Fe-4S] iron-sulfur cluster + apo_prot_P07264 => holo_prot_P07264  (cytoplasm)

284. prot_P19414_modification
   [4Fe-4S] iron-sulfur cluster + apo_prot_P19414 => holo_prot_P19414  (cytoplasm)
   Genes: NFU1 [YKL040C]

285. prot_P47169_modification
   siroheme + [4Fe-4S] iron-sulfur cluster + apo_prot_P47169 => holo_prot_P47169  (cytoplasm)

286. NAD transport (r_1230)
   dAMP [mitochondrion] + NAD [cytoplasm] + 0.9 PMF [mitochondrial intermembrane space] => dAMP [cytoplasm] + NAD [mitochondrion] + 0.9 PMF [mitochondrion]
   Genes: YEA6 [YEL006W] or YIA6 [YIL006W]

287. dethiobiotin transport (r_4657)
   dethiobiotin [cytoplasm] + 0.9 PMF [mitochondrion] => dethiobiotin [mitochondrion] + 0.9 PMF [mitochondrial intermembrane space]

288. dethiobiotin transport (reversible) (r_4657_REV)
   dethiobiotin [mitochondrion] + 0.9 PMF [mitochondrial intermembrane space] => dethiobiotin [cytoplasm] + 0.9 PMF [mitochondrion]

289. biotin transport (r_4658)
   biotin [mitochondrion] + 0.9 PMF [mitochondrial intermembrane space] <=> biotin [cytoplasm] + 0.9 PMF [mitochondrion]

290. biotin uptake (reversible) (r_1119_REV)
   biotin [cytoplasm] + H+ [cytoplasm] => biotin [extracellular] + H+ [extracellular]
   Genes: VHT1 [YGR065C]

291. biotin uptake (r_1119)
   biotin [extracellular] + H+ [extracellular] => biotin [cytoplasm] + H+ [cytoplasm]
   Genes: VHT1 [YGR065C]

292. prot_P11154_modification
   ATP + biotin + 0.00462492 holo_prot_P48445 + apo_prot_P11154 => AMP + diphosphate + H+ + holo_prot_P11154  (cytoplasm)
   Genes: BPL1 [YDL141W]

293. prot_P32327_modification
   ATP + biotin + 0.00462492 holo_prot_P48445 + apo_prot_P32327 => AMP + diphosphate + H+ + holo_prot_P32327  (cytoplasm)
   Genes: BPL1 [YDL141W]

294. prot_P32528_modification
   ATP + biotin + 0.00462492 holo_prot_P48445 + apo_prot_P32528 => AMP + diphosphate + H+ + holo_prot_P32528  (cytoplasm)
   Genes: BPL1 [YDL141W]

295. prot_Q00955_modification
   ATP + biotin + 0.00462492 holo_prot_P48445 + apo_prot_Q00955 => AMP + diphosphate + H+ + holo_prot_Q00955  (cytoplasm)
   Genes: BPL1 [YDL141W]

296. biotin ligase (No1) (r_0230No1)
   ATP + biotin + 6.1728e-10 holo_prot_P48445 => AMP + diphosphate + H+ + biotin (protein bound)  (cytoplasm)
   Genes: BPL1 [YDL141W]

297. 2-hydroxyglutarate transport (r_4660)
   2-hydroxyglutarate [cytoplasm] + 1.8 PMF [mitochondrion] => 2-hydroxyglutarate [mitochondrion] + 1.8 PMF [mitochondrial intermembrane space]

298. 2-hydroxyglutarate transport (reversible) (r_4660_REV)
   2-hydroxyglutarate [mitochondrion] + 1.8 PMF [mitochondrial intermembrane space] => 2-hydroxyglutarate [cytoplasm] + 1.8 PMF [mitochondrion]

299. phosphoglycerate dehydrogenase (r_4570), EC 1.1.1.95
   NAD + 2-hydroxyglutarate => 2-oxoglutarate + H+ + NADH  (cytoplasm)

300. beta-alanine:2-oxoglutarate aminotransferase (r_4572), EC 2.6.1.19, 2.6.1.55
   2-oxoglutarate + beta-alanine => L-glutamate + 3-oxopropanoate  (cytoplasm)

301. L-glutamate transport (r_1890)
   L-glutamate [cytoplasm] => L-glutamate [nucleus]

302. L-glutamate transport (reversible) (r_1890_REV)
   L-glutamate [nucleus] => L-glutamate [cytoplasm]

303. 2-aminobutanoate:2-oxoglutarate aminotransferase (r_4355), EC 2.6.1.42
   2-oxobutanoate + L-glutamate => 2-oxoglutarate + 2-aminobutanoate  (cytoplasm)

304. 2-oxoglutarate transport (reversible) (r_1588_REV)
   2-oxoglutarate [cytoplasm] => 2-oxoglutarate [extracellular]

305. 2-oxoglutarate transport (r_1588)
   2-oxoglutarate [extracellular] => 2-oxoglutarate [cytoplasm]

306. 2-aminobutanoate:2-oxoglutarate aminotransferase (reversible) (r_4355_REV), EC 2.6.1.42
   2-oxoglutarate + 2-aminobutanoate => 2-oxobutanoate + L-glutamate  (cytoplasm)

307. 2-oxobutanoate transport (r_1585)
   2-oxobutanoate [cytoplasm] + H+ [mitochondrial intermembrane space] + 0.1 PMF [mitochondrial intermembrane space] => 2-oxobutanoate [mitochondrion] + H+ [mitochondrion] + 0.1 PMF [mitochondrion]

308. ADP/ATP transporter (reversible) (r_1110_REV)
   ADP [mitochondrion] + ATP [cytoplasm] + 0.9 PMF [mitochondrion] => ADP [cytoplasm] + ATP [mitochondrion] + 0.9 PMF [mitochondrial intermembrane space]
   Genes: PET9 [YBL030C] or AAC3 [YBR085W] or AAC1 [YMR056C]

309. NAD transport (r_1231)
   AMP [mitochondrion] + NAD [cytoplasm] + 0.9 PMF [mitochondrial intermembrane space] => AMP [cytoplasm] + NAD [mitochondrion] + 0.9 PMF [mitochondrion]
   Genes: YEA6 [YEL006W] or YIA6 [YIL006W]

310. 2-dehydropantoate transport (reversible) (r_1568_REV)
   2-dehydropantoate [mitochondrion] + 0.9 PMF [mitochondrion] => 2-dehydropantoate [cytoplasm] + 0.9 PMF [mitochondrial intermembrane space]

311. 2-dehydropantoate transport (r_1568)
   2-dehydropantoate [cytoplasm] + 0.9 PMF [mitochondrial intermembrane space] => 2-dehydropantoate [mitochondrion] + 0.9 PMF [mitochondrion]

312. NH3 transport (reversible) (r_1965_REV)
   ammonium [mitochondrion] + 0.9 PMF [mitochondrion] => ammonium [cytoplasm] + 0.9 PMF [mitochondrial intermembrane space]

313. NAD transport (r_1232)
   dGMP [mitochondrion] + NAD [cytoplasm] + 0.9 PMF [mitochondrial intermembrane space] => dGMP [cytoplasm] + NAD [mitochondrion] + 0.9 PMF [mitochondrion]
   Genes: YEA6 [YEL006W] or YIA6 [YIL006W]

314. Magnesium transporter MRS2, mitochondrial (RNA-splicing protein MRS2) (reversible) (r_4327_REV)
   Mg(2+) [mitochondrion] + 1.8 PMF [mitochondrion] => Mg(2+) [cytoplasm] + 1.8 PMF [mitochondrial intermembrane space]

315. Magnesium transporter MRS2, mitochondrial (RNA-splicing protein MRS2) (r_4327)
   Mg(2+) [cytoplasm] + 1.8 PMF [mitochondrial intermembrane space] => Mg(2+) [mitochondrion] + 1.8 PMF [mitochondrion]

316. ferroheme b transport (reversible) (r_4685_REV)
   ferroheme b [mitochondrial intermembrane space] + 1.8 PMF [mitochondrion] => ferroheme b [mitochondrion] + 1.8 PMF [mitochondrial intermembrane space]

317. ferroheme b transport (r_4685)
   ferroheme b [mitochondrion] + 1.8 PMF [mitochondrial intermembrane space] => ferroheme b [mitochondrial intermembrane space] + 1.8 PMF [mitochondrion]

318. ferroheme b passive transport (r_4686)
   ferroheme b [mitochondrial intermembrane space] => ferroheme b [cytoplasm]

319. ferroheme b passive transport (reversible) (r_4686_REV)
   ferroheme b [cytoplasm] => ferroheme b [mitochondrial intermembrane space]

320. prot_P39676_modification
   ferroheme b [mitochondrial intermembrane space] + apo_prot_P39676 [cytoplasm] => holo_prot_P39676 [cytoplasm]

321. nitric oxide, NADPH2:oxygen oxidoreductase (No1) (r_4254No1)
   NADH + 2 oxygen + 2 nitric oxide + 3.3467e-06 holo_prot_P39676 => H+ + NAD + 2 nitrate  (cytoplasm)
   Genes: YHB1 [YGR234W]

322. Flavohemoprotein (EC 1.14.12.17) (Flavohemoglobin) (Hemoglobin-like protein) (Nitric oxide dioxygenase) (NO oxygenase) (NOD) (No1) (r_4255No1)
   NADPH + 2 oxygen + 2 nitric oxide + 4.1459e-07 holo_prot_P39676 => H+ + NADP(+) + 2 nitrate  (cytoplasm)
   Genes: YHB1 [YGR234W]

323. NADP(+) transport (r_1963)
   NADP(+) [cytoplasm] => NADP(+) [endoplasmic reticulum]

324. NADP(+) transport (reversible) (r_1963_REV)
   NADP(+) [endoplasmic reticulum] => NADP(+) [cytoplasm]

325. NADP(+) transport, cytoplasm-ER membrane (r_3530)
   NADP(+) [cytoplasm] => NADP(+) [endoplasmic reticulum membrane]

326. NADP(+) transport, cytoplasm-ER membrane (reversible) (r_3530_REV)
   NADP(+) [endoplasmic reticulum membrane] => NADP(+) [cytoplasm]

327. NADP(+) transport, cytoplasm-lipid particle (r_3584)
   NADP(+) [cytoplasm] => NADP(+) [lipid particle]

328. NADP(+) transport, cytoplasm-lipid particle (reversible) (r_3584_REV)
   NADP(+) [lipid particle] => NADP(+) [cytoplasm]

329. 3-Oxopropanoate:NADP+ oxidoreductase (decarboxylating, CoA-acetylating) (r_4574), EC 1.2.1.-, 1.2.1.18
   coenzyme A + NADP(+) + 3-oxopropanoate => acetyl-CoA + carbon dioxide + NADPH  (cytoplasm)

330. (R)-2,3-Dihydroxy-3-methylbutanoate:NADP+ oxidoreductase (isomerizing) (r_4576), EC 1.1.1.86
   NADP(+) + (R)-2,3-dihydroxy-3-methylbutanoate => H+ + NADPH + 3-hydroxy-3-methyl-2-oxobutanoate  (cytoplasm)

331. (R)-2,3-Dihydroxy-3-methylbutanoate:NADP+ oxidoreductase (isomerizing) (reversible) (r_4576_REV), EC 1.1.1.86
   H+ + NADPH + 3-hydroxy-3-methyl-2-oxobutanoate => NADP(+) + (R)-2,3-dihydroxy-3-methylbutanoate  (cytoplasm)

332. (R)-2,3-dihydroxy-3-methylbutanoate:NADP+ oxidoreductase (isomerizing) (r_4580), EC 1.1.1.383, 1.1.1.86
   NADP(+) + (R)-2,3-dihydroxy-3-methylbutanoate => H+ + NADPH + (2S)-2-acetolactate  (cytoplasm)

333. (R)-2,3-dihydroxy-3-methylbutanoate:NADP+ oxidoreductase (isomerizing) (reversible) (r_4580_REV), EC 1.1.1.383, 1.1.1.86
   H+ + NADPH + (2S)-2-acetolactate => NADP(+) + (R)-2,3-dihydroxy-3-methylbutanoate  (cytoplasm)

334. cofactor pseudoreaction (r_4598)
   0.00019 coenzyme A [cytoplasm] + 1e-05 FAD [cytoplasm] + 0.00265 NAD [cytoplasm] + 0.00015 NADH [cytoplasm] + 0.00057 NADP(+) [cytoplasm] + 0.0027 NADPH [cytoplasm] + 0.00099 riboflavin [cytoplasm] + 1.2e-06 TDP [cytoplasm] + 6.34e-05 THF [cytoplasm] + 0.000347366 ubiquinol-6 [mitochondrion] => cofactor [cytoplasm]

335. NADP(+) passive transport (r_4682)
   NADP(+) [cytoplasm] => NADP(+) [mitochondrial intermembrane space]

336. NADP(+) passive transport (reversible) (r_4682_REV)
   NADP(+) [mitochondrial intermembrane space] => NADP(+) [cytoplasm]

337. Xylitol:NADP+ 4-oxidoreductase (L-xylulose-forming) (reversible) (r_4490_REV), EC 1.1.1.10
   NADP(+) + xylitol => H+ + NADPH + L-xylulose  (cytoplasm)

338. Xylitol:NADP+ 4-oxidoreductase (L-xylulose-forming) (r_4490), EC 1.1.1.10
   H+ + NADPH + L-xylulose => NADP(+) + xylitol  (cytoplasm)

339. D-arabinose 1-dehydrogenase (NADP) (No1) (r_0321No1)
   D-arabinose + NADP(+) + 1.1871e-07 holo_prot_P38115 => D-arabinono-1,4-lactone + H+ + NADPH  (cytoplasm)
   Genes: ARA1 [YBR149W]

340. D-arabinono-1,4-lactone oxidase (No1) (r_0319No1)
   D-arabinono-1,4-lactone + oxygen + 1.3291e-05 holo_prot_P54783 => dehydro-D-arabinono-1,4-lactone + hydrogen peroxide  (cytoplasm)
   Genes: ALO1 [YML086C]

341. D-arabinono-1,4-lactone oxidase (reversible) (No1) (r_0319_REVNo1)
   dehydro-D-arabinono-1,4-lactone + hydrogen peroxide + 1.3291e-05 holo_prot_P54783 => D-arabinono-1,4-lactone + oxygen  (cytoplasm)
   Genes: ALO1 [YML086C]

342. Benzil reductase ((S)-benzoin forming) IRC24 (EC 1.1.1.320) (Increased recombination centers protein 24) (No1) (r_4198No1)
   NADP(+) + (S)-benzoin + 0.00010101 holo_prot_P40580 => H+ + NADPH + benzil  (cytoplasm)
   Genes: IRC24 [YIR036C]

343. Benzil reductase ((S)-benzoin forming) IRC24 (EC 1.1.1.320) (Increased recombination centers protein 24) (reversible) (No1) (r_4198_REVNo1)
   H+ + NADPH + benzil + 0.00025961 holo_prot_P40580 => NADP(+) + (S)-benzoin  (cytoplasm)
   Genes: IRC24 [YIR036C]

344. Pyridoxine:NADP+ 4-oxidoreductase (No1) (r_4330No1)
   NADP(+) + pyridoxine + 2.3304e-08 holo_prot_Q06494 => H+ + NADPH + pyridoxal  (cytoplasm)
   Genes: YPR127W

345. pyridoxal kinase (No1) (r_2025No1)
   ATP + pyridoxal + 2.1204e-06 holo_prot_P53727 => ADP + H+ + pyridoxal 5'-phosphate  (cytoplasm)
   Genes: BUD17 [YNR027W]

346. D-ribose 5-phosphate,D-glyceraldehyde 3-phosphate pyridoxal 5-phosphate-lyase (glutamine-hydrolyzing) (reversible) (arm) (arm_r_4211_REV)
   H+ + 3 H2O + L-glutamate + phosphate + pyridoxal 5'-phosphate => pmet_r_4211_REV  (cytoplasm)
   Genes: SNO3 [YFL060C] or SNO2 [YNL334C]

347. D-ribose 5-phosphate,D-glyceraldehyde 3-phosphate pyridoxal 5-phosphate-lyase (glutamine-hydrolyzing) (reversible) (No1) (r_4211_REVNo1)
   4.4452e-08 holo_prot_P43544 + pmet_r_4211_REV => glyceraldehyde 3-phosphate + L-glutamine + aldehydo-D-ribose 5-phosphate  (cytoplasm)
   Genes: SNO3 [YFL060C]

348. D-ribose 5-phosphate,D-glyceraldehyde 3-phosphate pyridoxal 5-phosphate-lyase (glutamine-hydrolyzing) (arm) (arm_r_4211)
   glyceraldehyde 3-phosphate + L-glutamine + aldehydo-D-ribose 5-phosphate => pmet_r_4211  (cytoplasm)
   Genes: SNO3 [YFL060C] or SNO2 [YNL334C]

349. D-ribose 5-phosphate,D-glyceraldehyde 3-phosphate pyridoxal 5-phosphate-lyase (glutamine-hydrolyzing) (No1) (r_4211No1)
   4.4452e-08 holo_prot_P43544 + pmet_r_4211 => H+ + 3 H2O + L-glutamate + phosphate + pyridoxal 5'-phosphate  (cytoplasm)
   Genes: SNO3 [YFL060C]

350. L-glutamate transport (reversible) (r_1196_REV)
   H+ [cytoplasm] + L-glutamate [cytoplasm] => H+ [extracellular] + L-glutamate [extracellular]
   Genes: AGP1 [YCL025C] or AGP3 [YFL055W] or GAP1 [YKR039W] or DIP5 [YPL265W]

351. L-glutamate transport (r_1196)
   H+ [extracellular] + L-glutamate [extracellular] => H+ [cytoplasm] + L-glutamate [cytoplasm]
   Genes: AGP1 [YCL025C] or AGP3 [YFL055W] or GAP1 [YKR039W] or DIP5 [YPL265W]

352. beta-alanine:2-oxoglutarate aminotransferase (reversible) (r_4572_REV), EC 2.6.1.19, 2.6.1.55
   L-glutamate + 3-oxopropanoate => 2-oxoglutarate + beta-alanine  (cytoplasm)

353. phosphoglycerate dehydrogenase (reversible) (r_4570_REV), EC 1.1.1.95
   2-oxoglutarate + H+ + NADH => NAD + 2-hydroxyglutarate  (cytoplasm)

354. seed:rxn00681 (r_4571)
   2-hydroxyglutarate => glyoxylate + 3 H+ + propionyl-CoA  (cytoplasm)

355. glyoxylate transport (r_1816)
   glyoxylate [cytoplasm] => glyoxylate [extracellular]
   Genes: AQR1 [YNL065W]

356. glyoxylate transport (reversible) (r_1816_REV)
   glyoxylate [extracellular] => glyoxylate [cytoplasm]
   Genes: AQR1 [YNL065W]

357. glyoxylate transport (r_1817)
   glyoxylate [cytoplasm] => glyoxylate [peroxisome]

358. glyoxylate transport (reversible) (r_1817_REV)
   glyoxylate [peroxisome] => glyoxylate [cytoplasm]

359. malate/beta-methylmalate synthase (r_4582), EC 2.3.3.-
   glyoxylate + H2O + propionyl-CoA => coenzyme A + H+ + (2R,3S)-3-methylmalate  (cytoplasm)

360. (2R,3S)-3-methylmalate:NAD+ oxidoreductase (r_4581), EC 1.1.1.-, 1.1.1.85
   NAD + (2R,3S)-3-methylmalate => 2-oxobutanoate + carbon dioxide + NADH  (cytoplasm)

361. O-Succinyl-L-homoserine succinate-lyase (deaminating; 2-oxobutanoate-forming) (reversible) (arm) (arm_r_4274_REV)
   2-oxobutanoate + ammonium + H+ + succinate => pmet_r_4274_REV  (cytoplasm)
   Genes: HSU1 [YLL058W] or YML082W

362. O-Succinyl-L-homoserine succinate-lyase (deaminating; 2-oxobutanoate-forming) (reversible) (No1) (r_4274_REVNo1)
   2.2957e-06 holo_prot_Q12198 + pmet_r_4274_REV => H2O + O-succinyl-L-homoserine  (cytoplasm)
   Genes: HSU1 [YLL058W]

363. O-Succinyl-L-homoserine succinate-lyase (deaminating; 2-oxobutanoate-forming) (arm) (arm_r_4274)
   H2O + O-succinyl-L-homoserine => pmet_r_4274  (cytoplasm)
   Genes: HSU1 [YLL058W] or YML082W

364. O-Succinyl-L-homoserine succinate-lyase (deaminating; 2-oxobutanoate-forming) (No1) (r_4274No1)
   2.2957e-06 holo_prot_Q12198 + pmet_r_4274 => 2-oxobutanoate + ammonium + H+ + succinate  (cytoplasm)
   Genes: HSU1 [YLL058W]

365. succinate transport (r_1264)
   phosphate [mitochondrion] + succinate [cytoplasm] => phosphate [cytoplasm] + succinate [mitochondrion]
   Genes: DIC1 [YLR348C]

366. succinate:NAD+ oxidoreductase (No1) (r_4264No1)
   NAD + succinate + 4.2215e-07 holo_prot_P21375 => fumarate + H+ + NADH  (mitochondrion)
   Genes: OSM1 [YJR051W]

367. succinate-fumarate transport (r_1265)
   fumarate [mitochondrion] + succinate [cytoplasm] => fumarate [cytoplasm] + succinate [mitochondrion]
   Genes: SFC1 [YJR095W]

368. formate transport (reversible) (r_1796_REV)
   fumarate [cytoplasm] => fumarate [extracellular]

369. formate transport (r_1796)
   fumarate [extracellular] => fumarate [cytoplasm]

370. soluble fumarate reductase (No1) (r_0455No1)
   FADH2 + fumarate + 1.8038e-05 holo_prot_P32614 => FAD + succinate  (cytoplasm)
   Genes: FRD1 [YEL047C]

371. succinate transport (reversible) (r_2057_REV)
   succinate [cytoplasm] => succinate [extracellular]

372. succinate transport (r_2057)
   succinate [extracellular] => succinate [cytoplasm]

373. soluble fumarate reductase (reversible) (No1) (r_0455_REVNo1)
   FAD + succinate + 1.8038e-05 holo_prot_P32614 => FADH2 + fumarate  (cytoplasm)
   Genes: FRD1 [YEL047C]

374. fumarate reductase (FMN) (No1) (r_1000No1)
   FMNH2 + fumarate + 1.8038e-05 holo_prot_P32614 => FMN + succinate  (cytoplasm)
   Genes: FRD1 [YEL047C]

375. FMN reductase (No1) (r_0441No1)
   FMN + H+ + NADH + 1.4775e-05 holo_prot_Q07923 => FMNH2 + NAD  (cytoplasm)
   Genes: LOT6 [YLR011W]

376. FMNH2-dependent alkanesulfonate monooxygenase (r_4432), EC 1.14.14.5
   FMNH2 + oxygen + 2-hydroxyethane-1-sulfonate => FMN + glycolaldehyde + H+ + H2O + sulphite  (cytoplasm)

377. FMN reductase (No1) (r_0442No1)
   FMN + H+ + NADPH + 4.0026e-07 holo_prot_Q07923 => FMNH2 + NADP(+)  (cytoplasm)
   Genes: LOT6 [YLR011W]

378. ethylnitronate:oxygen 2-oxidoreductase (nitrite-forming) (No1) (r_4273No1)
   FMNH2 + oxygen + Ethylnitronate + 4.8733e-06 holo_prot_P47177 => acetaldehyde + FMN + 2 H+ + H2O + Nitrite  (cytoplasm)
   Genes: YJR149W

379. acetaldehyde transport (reversible) (r_1632_REV)
   acetaldehyde [cytoplasm] => acetaldehyde [mitochondrion]

380. acetaldehyde transport (r_1632)
   acetaldehyde [mitochondrion] => acetaldehyde [cytoplasm]

381. acetaldehyde transport (reversible) (r_1633_REV)
   acetaldehyde [cytoplasm] => acetaldehyde [extracellular]

382. acetaldehyde transport (r_1633)
   acetaldehyde [extracellular] => acetaldehyde [cytoplasm]

383. ethylnitronate:oxygen 2-oxidoreductase (nitrite-forming) (reversible) (No1) (r_4273_REVNo1)
   acetaldehyde + FMN + 2 H+ + H2O + Nitrite + 4.3403e-08 holo_prot_P47177 => FMNH2 + oxygen + Ethylnitronate  (cytoplasm)
   Genes: YJR149W

384. riboflavin-5-phosphate phosphohydrolase (No1) (r_4216No1)
   FMN + H2O + 2.9899e-07 holo_prot_P52290 => phosphate + riboflavin  (cytoplasm)
   Genes: DIA3 [YDL024C]

385. riboflavin transport (r_2039)
   riboflavin [cytoplasm] => riboflavin [mitochondrion]

386. riboflavin-5-phosphate phosphohydrolase (reversible) (No1) (r_4216_REVNo1)
   phosphate + riboflavin + 2.9899e-07 holo_prot_P52290 => FMN + H2O  (cytoplasm)
   Genes: DIA3 [YDL024C]

387. fumarate reductase (FMN) (reversible) (No1) (r_1000_REVNo1)
   FMN + succinate + 1.8038e-05 holo_prot_P32614 => FMNH2 + fumarate  (cytoplasm)
   Genes: FRD1 [YEL047C]

388. NADPH2:quinone oxidoreductase (reversible) (No1) (r_4158_REVNo1)
   NADP(+) + 2 1,4-benzosemiquinone + 6.6613e-05 holo_prot_P38230 => H+ + NADPH + 2 quinone  (cytoplasm)
   Genes: ZTA1 [YBR046C]

389. NADPH2:quinone oxidoreductase (No1) (r_4158No1)
   H+ + NADPH + 2 quinone + 6.6613e-05 holo_prot_P38230 => NADP(+) + 2 1,4-benzosemiquinone  (cytoplasm)
   Genes: ZTA1 [YBR046C]

390. Fe(II):NADP+ oxidoreductase (reversible) (arm) (arm_r_4275_REV)
   H+ + 2 iron(2+) + NADP(+) => pmet_r_4275_REV  (cytoplasm)
   Genes: FRE8 [YLR047C] or FRE2 [YKL220C] or FRE1 [YLR214W] or FRE4 [YNR060W] or FRE7 [YOL152W] or FRE3 [YOR381W] or FRE5 [YOR384W]

391. Fe(II):NADP+ oxidoreductase (reversible) (No1) (r_4275_REVNo1)
   3.3711e-05 holo_prot_Q12209 [cytoplasm] + pmet_r_4275_REV [cytoplasm] => NADPH [cytoplasm] + 2 iron(3+) [extracellular]
   Genes: FRE8 [YLR047C]

392. Fe(II):NADP+ oxidoreductase (arm) (arm_r_4275)
   NADPH [cytoplasm] + 2 iron(3+) [extracellular] => pmet_r_4275 [cytoplasm]
   Genes: FRE8 [YLR047C] or FRE2 [YKL220C] or FRE1 [YLR214W] or FRE4 [YNR060W] or FRE7 [YOL152W] or FRE3 [YOR381W] or FRE5 [YOR384W]

393. Fe(II):NADP+ oxidoreductase (No1) (r_4275No1)
   7.0862e-05 holo_prot_Q12209 + pmet_r_4275 => H+ + 2 iron(2+) + NADP(+)  (cytoplasm)
   Genes: FRE8 [YLR047C]

394. Fe(II):NADP+ oxidoreductase (reversible) (No1) (r_4276_REVNo1)
   H+ [cytoplasm] + 2 iron(2+) [cytoplasm] + NADP(+) [cytoplasm] + 0.00013889 holo_prot_Q12473 [cytoplasm] => NADPH [cytoplasm] + 2 iron(3+) [vacuole]
   Genes: FRE6 [YLL051C]

395. Fe(II):NADP+ oxidoreductase (No1) (r_4276No1)
   NADPH [cytoplasm] + 2 iron(3+) [vacuole] + 0.00013889 holo_prot_Q12473 [cytoplasm] => H+ [cytoplasm] + 2 iron(2+) [cytoplasm] + NADP(+) [cytoplasm]
   Genes: FRE6 [YLL051C]

396. Fe(II):NADP+ oxidoreductase (No2) (r_4275No2)
   0.00013889 holo_prot_P36033 + pmet_r_4275 => H+ + 2 iron(2+) + NADP(+)  (cytoplasm)
   Genes: FRE2 [YKL220C]

397. Fe(II):NADP+ oxidoreductase (No3) (r_4275No3)
   0.00013889 holo_prot_P32791 + pmet_r_4275 => H+ + 2 iron(2+) + NADP(+)  (cytoplasm)
   Genes: FRE1 [YLR214W]

398. Fe(II):NADP+ oxidoreductase (No4) (r_4275No4)
   0.00013889 holo_prot_P53746 + pmet_r_4275 => H+ + 2 iron(2+) + NADP(+)  (cytoplasm)
   Genes: FRE4 [YNR060W]

399. Fe(II):NADP+ oxidoreductase (No5) (r_4275No5)
   0.00013889 holo_prot_Q12333 + pmet_r_4275 => H+ + 2 iron(2+) + NADP(+)  (cytoplasm)
   Genes: FRE7 [YOL152W]

400. Fe(II):NADP+ oxidoreductase (No6) (r_4275No6)
   0.00013889 holo_prot_Q08905 + pmet_r_4275 => H+ + 2 iron(2+) + NADP(+)  (cytoplasm)
   Genes: FRE3 [YOR381W]